Gluconeogenesis in Sarcina JB2

Genome GCF_015708635.1 (Clostridia); 1 of 6 orthologous groups present.

- PpsA, Phosphoenolpyruvate synthase/pyruvate phosphate dikinase (COG0574; EC 2.7.9.1;EC 2.7.9.2): HH195_RS08165 (WP_196370737.1, 876 aa)
  pyruvate + phosphate + ATP = phosphoenolpyruvate + AMP + diphosphate + H(+); pyruvate + ATP + H2O = phosphoenolpyruvate + AMP + phosphate + 2 H(+)
Not found in this genome: PckA (COG1866), PckG (COG1274), Fbp (COG0158), FbpC (COG3855), SuhB (COG0483)
